Threonine Biosynthesis (SMP0402333, PW413583)

Organism: Escherichia coli str. K-12 substr. MG1655
Category: Metabolite Pathway / Metabolic
Propagated by homology from SMP0000837

Description:
The biosynthesis of threonine starts with oxalacetic acid interacting with an L-glutamic acid through an aspartate aminotransferase resulting in a oxoglutaric acid and an L-aspartic acid. The latter compound is then phosphorylated by an ATP driven Aspartate kinase resulting in an a release of an ADP and an L-aspartyl-4-phosphate. L-aspartyl-4-phosphate then interacts with a hydrogen ion through an NADPH driven aspartate semialdehyde dehydrogenase resulting in the release of a phosphate, an NADP and a L-aspartate-semialdehyde. The latter compound interacts with a hydrogen ion through a NADPH driven aspartate kinase / homoserine dehydrogenase resulting in the release of an NADP and a L-homoserine. L-homoserine is phosphorylated through an ATP driven homoserine kinase resulting in the release of an ADP, a hydrogen ion and a O-phosphohomoserine. O-phosphohomoserine then interacts with a water molecule and threonine synthase resulting in the release of a phosphate and an L-threonine.

Genes in the diagram:
kbl, tdcC, aspC, lysC, asd, metL, thrA, thrB, tdh, thrC, rdoA

Compounds and other labels in the diagram:
a [protein]-(L-serine/L-threonine) ; a [protein]-(L-serine/L-threonine) phosphate; Acetyl-CoA; Adenosine diphosphate; Adenosine triphosphate; Aminomalonic acid; Coenzyme A; Glycine; Hydrogen Ion; L-2-Amino-3-oxobutanoic acid; L-Aspartate-semialdehyde; L-Aspartic acid; L-Aspartyl-4-phosphate; L-Glutamic acid; L-Homoserine; L-Threonine; NAD; NADH; NAD  H+; NADP; NADPH; O-Phosphohomoserine; Oxalacetic acid; Oxoglutaric acid; Phosphate; Protein; Water

References:
PMID 3897210, PMID 3521591, PMID 6378205, PMID 3003049, PMID 6312411, PMID 8265357, PMID 6143662, PMID 9278503, PMID 16738553, PMID 6298218, PMID 8346018, PMID 7003595, PMID 390305, PMID 6259626, PMID 1630901, PMID 7610040, PMID 2647748, PMID 8041620, PMID 3287333, PMID 6316258